L-arginine degradation via AST pathway in Pantoea vagans

Class: Amino-acid degradation. Proteins placed by automatic annotation (unreviewed entries).

Sub-pathway: L-glutamate and succinate from L-arginine
Step 1 of 5: arginine N-succinyltransferase (EC 2.3.1.109). Genes: astA (LK04_10550, A0A0U3TJ82)
  succinyl-CoA + L-arginine = N(2)-succinyl-L-arginine + CoA + H(+) [RHEA:15185]
Step 2 of 5: N-succinylarginine dihydrolase (EC 3.5.3.23). Genes: astB (LK04_10540, A0A0U3UVJ0)
  N(2)-succinyl-L-arginine + 2 H2O + 2 H(+) = N(2)-succinyl-L-ornithine + 2 NH4(+) + CO2 [RHEA:19533]
Step 4 of 5: succinylglutamate-semialdehyde dehydrogenase (EC 1.2.1.71). Genes: astD (LK04_10545, A0A0U3JZC2)
  N-succinyl-L-glutamate 5-semialdehyde + NAD(+) + H2O = N-succinyl-L-glutamate + NADH + 2 H(+) [RHEA:10812]
Step 5 of 5: succinylglutamate desuccinylase (EC 3.5.1.96). Genes: astE (LK04_10535, A0A0U3KVY5)
  N-succinyl-L-glutamate + H2O = L-glutamate + succinate [RHEA:15169]
